# Protein translocation > chloroplast > inner envelope TIC translocation system > Tic110 component

Organism: Chondrus crispus
Source: MapMan bin assignment (Mercator4 X4, Ensembl Plants 39)

Genes assigned to this bin (1):
- CHC_T00003280001 (hypothetical protein)

Identifier: 23.1.3.2
Parent bin: Protein translocation > chloroplast > inner envelope TIC translocation system
